Fructose and mannose metabolism in Vibrio splendidus
Subsystem of Vibrio_splendidus_S52_bc47_testmultiplegenomes (TheMEMOLab/SalmonMicrobialGenomeAtlas_SMGA), a genome-scale metabolic model of Vibrio splendidus. It holds 6 reactions and 6 genes.
The model file names no subsystems; reactions are grouped by the subsystem or pathway that their identifiers have in BiGG, VMH, KEGG or MetaCyc, so a group may be only a fragment of its pathway.

1. D mannose 6 phosphate 1 6 phosphomutase (R_rxn01329), EC 5.4.2.8
   D-Mannose 6-phosphate ⇌ D-Mannose 1-phosphate  (cytosol)
   Genes: Vibrio_splendidus_S52_bc47__testmultiplegenomes.RAST.CDS.4713 or Vibrio_splendidus_S52_bc47__testmultiplegenomes.RAST.CDS.4728

2. GDP D mannose 1 phosphate guanylyltransferase (R_rxn00640), EC 2.7.7.22
   GDP + D-Mannose 1-phosphate → Phosphate + GDP-D-mannose  (cytosol)
   Genes: Vibrio_splendidus_S52_bc47__testmultiplegenomes.RAST.CDS.4729

3. GTP alpha D mannose 1 phosphate guanylyltransferase (R_rxn00641), EC 2.7.7.13
   GTP + D-Mannose 1-phosphate → Diphosphate + GDP-D-mannose  (cytosol)
   Genes: Vibrio_splendidus_S52_bc47__testmultiplegenomes.RAST.CDS.4729

4. ATP D fructose 1 phosphate 6 phosphotransferase (R_rxn01492), EC 2.7.1.56
   ATP + D-Fructose 1-phosphate → H+ + ADP + D-Fructose 1,6-bisphosphate  (cytosol)
   Genes: Vibrio_splendidus_S52_bc47__testmultiplegenomes.RAST.CDS.3223

5. D Fructose 1 phosphate D glyceraldehyde 3 phosphate lyase (R_rxn01870), EC 4.1.2.13
   D-Fructose 1-phosphate ⇌ Dihydroxyacetone phosphate + D-Glyceraldehyde  (cytosol)
   Genes: Vibrio_splendidus_S52_bc47__testmultiplegenomes.RAST.CDS.1503

6. Protein Npai phosphohistidine sugar Npai phosphotransferase (R_rxn06578), EC 2.7.1.69
   L Sorbose + nprsphis ⇌ srbL1p + phis  (cytosol)
   Genes: Vibrio_splendidus_S52_bc47__testmultiplegenomes.RAST.CDS.4035